NAD(+) biosynthesis in Demequina mangrovi

Class: Cofactor biosynthesis. Proteins placed by automatic annotation (unreviewed entries).

Sub-pathway: iminoaspartate from L-aspartate (oxidase route)
Step 1 of 1: L-aspartate oxidase (EC 1.4.3.16). Genes: SAMN05421637_1686 (A0A1H6YFQ0)
  L-aspartate + O2 = iminosuccinate + H2O2 [RHEA:25876]

Sub-pathway: quinolinate from iminoaspartate
Step 1 of 1: quinolinate synthase (EC 2.5.1.72). Genes: nadA (SAMN05421637_0364, A0A1H6UR84)
  iminosuccinate + dihydroxyacetone phosphate = quinolinate + phosphate + 2 H2O + H(+) [RHEA:25888]

Sub-pathway: nicotinate D-ribonucleotide from quinolinate
Step 1 of 1: nicotinate-nucleotide diphosphorylase (carboxylating) (EC 2.4.2.19). Genes: SAMN05421637_1682 (A0A1H6YR27)
  nicotinate beta-D-ribonucleotide + CO2 + diphosphate = quinolinate + 5-phospho-alpha-D-ribose 1-diphosphate + 2 H(+) [RHEA:12733]

Sub-pathway: deamido-NAD(+) from nicotinate D-ribonucleotide
Step 1 of 1: nicotinate-nucleotide adenylyltransferase (EC 2.7.7.18). Genes: nadD (SAMN05421637_0655, A0A1H6V750)
  nicotinate beta-D-ribonucleotide + ATP + H(+) = deamido-NAD(+) + diphosphate [RHEA:22860]

Sub-pathway: NAD(+) from deamido-NAD(+) (L-Gln route)
Step 1 of 1: NAD(+) synthase (glutamine-hydrolyzing) (EC 6.3.5.1). Genes: nadE (SAMN05421637_0399, A0A1H6UP14)
  deamido-NAD(+) + L-glutamine + ATP + H2O = L-glutamate + AMP + diphosphate + NAD(+) + H(+) [RHEA:24384]
